Organism: Zea mays P39
Source: MaizeGDB_E2P2_P39 E2P2 pathway table (computationally predicted pathway/genome database)
The source copy stores no step order; order and directions below are inferred from shared metabolites.

Steps:
1. UDP-α-D-glucose + scopoletin => H+ + scopolin + UDP (EC 2.4.1.128)
   enzyme: scopoletin glucosyltransferase, encoded by Zm00040ab060420, Zm00040ab169270, Zm00040ab310650, Zm00040ab425330
2. S-adenosyl-L-methionine + trans-caffeate => H+ + ferulate + S-adenosyl-L-homocysteine (EC 2.1.1.68)
   enzyme: caffeate O-methyltransferase, encoded by Zm00040ab183710

Genes (5): Zm00040ab060420, Zm00040ab169270, Zm00040ab310650, Zm00040ab425330, Zm00040ab183710

This is the pathway superpathway of scopolin and esculin biosynthesis

Identifier: PWY-7186
Synonyms: post-harvest physiological deterioration hydroxycoumarin and hydrocycoumarin glucoside biosynthesis; PPD hydroxycoumarin and hydrocycoumarin glucoside biosynthesis
Pathway class: Coumarins Biosynthesis

Summary (from the reference record of this pathway):
General Background In cassava, rapid post-harvest physiological deterioration (PPD) causes significant losses for farmers each year. Cassava is an important staple food crop in developing countries and serves as the second highest source of calories in sub-Saharan Africa. Unfortunately, around a quarter of the annual cassava crop can be lost due to PPD in Africa [PMID 21526968]. Therefore, efforts are underway to characterize the biochemical pathways that contribute to PPD. The formation of scopolin,scopoletin, esculin, and esculetin begins in cassava plants shortly after they are cut and there is strong evidence that scopoletin contributes to the deterioration of cassava tubers. Scopoletin (7-hydroxy-6-methoxy coumarin) is a hydroxycoumarin. It is found in a number of plant species including Arabidopsis, cassava, sweet potato, sunflower, cotton and tobacco [PMID 19004461, 18547395]. Scopoletin is thought to be involved in plant defense responses. In tobacco, accumulation of scopoletin was shown to strongly correlate with tobacco mosaic virus-induced localized acquired resistance [PMID 12060240]. Scopoletin appears to have many pharmacological effects as well, such as antidepressant [PMID 20599906], anti-arthritic [PMID 21078410],and anti-gastro-esophageal inflammatory [PMID 21163341]. It may also help to ameliorate insulin resistance [PMID 20886413] treat of hypertriglyceridemia [PMID 17786283]. In addition, it was also shown to have antitermite activity [PMID 20563628]. About This Pathway Despite the importance of this pathway for plant and human health, many details on the reactions and enzymes involved in scopolin and scopoletin biosynythesis remain unclear, and may differ between different species. The first reaction, presumably catalyzed by a phenylalanine ammonia lyase in cassava, is likely found in all species. However, the downstream reactions including hydroxylations, isomerizations, etc., are generally less-well characterized and likely less conserved. For instance, genetic and biochemical evidence in Arabidopsis support the conclusion that in this species scopoletin is derived from feruloyl-CoA, not ferulate [PMID 18547395], as shown in the scopoletin biosynthesis parthway. However, experiments carried out using isotopically labeled substrates did not reveal a CoA dependence for scopolin biosynthesis in cassava as depicted in this pathway [PMID 19004461]. At least three different biosynthetic routes for scopolin have been suggested [PMID 19004461] however, isotopic feeding experiments reveal that the dominant pathway for scopolin biosynthesis proceeds through ferulate. In contrast, esculetin and esculin are primarily made via 2'4'-dihydroxycinnamate. Only a small amount of esculetin is methylated to form scopoletin in Manihot esculenta [PMID 19004461].
